MapMan bin: Protein biosynthesis > translation initiation > Pre-Initiation Complex (PIC) module > eIF3 mRNA-to-PIC binding complex > component eIF3f
Species: Fragaria vesca
Database: MapMan bin assignment (PLAZA 5.0)
Identifier: 17.4.1.3.6
Parent bin: Protein biosynthesis > translation initiation > Pre-Initiation Complex (PIC) module > eIF3 mRNA-to-PIC binding complex

Genes assigned to this bin (1):
- FvH4_7g24110
